Steroid biosynthesis in Aspergillus oryzae
Subsystem of panAsp_v2 (panAsp-GEM), a genome-scale metabolic model of Aspergillus oryzae. It holds 21 reactions and 21 genes.

1. Squalene synthase (r1428), EC 2.5.1.21
   2 2-trans,6-trans-farnesyl diphosphate + NADPH -> 2 diphosphate + squalene + NADP(+)  (cytoplasm)
   Genes: AO090010000204

2. Squalene monooxygenase (r1429), EC 1.14.99.7
   oxygen + squalene + NADP(+) -> NADPH + (S)-2,3-epoxysqualene  (cytoplasm)
   Genes: AO090701000685

3. Oxidosqualene lanosterol cyclase (r1430), EC 5.4.99.7
   (S)-2,3-epoxysqualene -> lanosterol  (cytoplasm)
   Genes: AO090166000068;AO090166000067 or AO090020000194;AO090102000611

4. Sterol 14-demethylase (r1433), EC 1.14.13.70
   lanosterol [cytoplasm] + oxygen [cytoplasm] + FADH2 [mitochondrion] -> 4,4-dimethylcholesta-8,14,24-trienol [cytoplasm] + FAD [mitochondrion]
   Genes: AO090026000842;AO090026000841;AO090020000357;AO090003000205

5. C-14 sterol reductase (r1436), EC 1.3.1.70
   4,4-dimethylcholesta-8,14,24-trienol + NADPH -> 14-demethyllanosterol + NADP(+)  (cytoplasm)
   Genes: AO090023000728 or AO090009000362

6. C-4 methyl sterol oxidase (r1438), EC 1.14.13.72
   14-demethyllanosterol + 3 oxygen -> intermediate methylzymosterol I  (cytoplasm)
   Genes: AO090206000001 or AO090005000286 or AO090010000667;AO090010000666

7. C-3 sterol dehydrogenase (r1441), EC 1.1.1.170
   intermediate methylzymosterol I -> CO2 + intermediate methylzymosterol II  (cytoplasm)
   Genes: AO090120000187

8. C-3 sterol keto reductase (r1442), EC 1.1.1.270
   intermediate methylzymosterol II + NADPH -> 4alpha-methylzymosterol + NADP(+)  (cytoplasm)
   Genes: AO090003001070

9. C-4 methyl sterol oxidase (r1443), EC 1.14.13.72
   4alpha-methylzymosterol + 3 oxygen -> intermediate zymosterol I  (cytoplasm)
   Genes: AO090206000001 or AO090005000286 or AO090010000667;AO090010000666

10. C-3 sterol dehydrogenase (r1446), EC 1.1.1.170
   intermediate zymosterol I -> CO2 + intermediate zymosterol II  (cytoplasm)
   Genes: AO090120000187

11. C-3 sterol keto reductase (r1447), EC 1.1.1.270
   intermediate zymosterol II + NADPH -> zymosterol + NADP(+)  (cytoplasm)
   Genes: AO090003001070

12. Sterol 24-c-methyltransferase (r1448), EC 2.1.1.41
   S-adenosyl-L-methionine + zymosterol -> fecosterol + S-adenosyl-L-homocysteine  (cytoplasm)
   Genes: AO090012000933;AO090012000932 or AO090011000289

13. S-Adenosyl-L-methionine:zymosterol C-methyltransferase (OtherAsp_R04427), EC 2.1.1.41
   S-adenosyl-L-methionine + zymosterol <-> fecosterol + S-adenosyl-L-homocysteine  (cytoplasm)
   Genes: cluster_13422
   Note: Added from OtherAsp via addRxnsAndMets()

14. OtherAsp_R07481, EC 2.1.1.41
   S-adenosyl-L-methionine + Cycloartenol <-> S-adenosyl-L-homocysteine + 24-Methylidenecycloartanol  (cytoplasm)
   Genes: cluster_13422
   Note: Added from OtherAsp via addRxnsAndMets()

15. C-8 sterol isomerase (r1450), EC 5.-.-.-
   fecosterol -> episterol  (cytoplasm)
   Genes: AO090003000904

16. C-4 methyl sterol oxidase (r1451), EC 1.14.13.72
   episterol + NADPH + oxygen -> 5,7,24(28)-ergostatrienol + NADP(+)  (cytoplasm)
   Genes: AO090206000001 or AO090005000286 or AO090010000667;AO090010000666

17. Sterol C-22 desaturase (r1454), EC 1.14.14.-
   5,7,24(28)-ergostatrienol + NADPH + oxygen -> 5,7,22,24(28)-ergostatetraenol + NADP(+)  (cytoplasm)
   Genes: AO090003000253;AO090003000954

18. c-24(28) sterol reductase (r1455), EC 1.3.1.71
   5,7,22,24(28)-ergostatetraenol + NADPH -> ergosterol + NADP(+)  (cytoplasm)
   Genes: AO090012000966;AO090012000963;AO090012000964 or AO090026000130 or AO090005000559

19. delta8,24-Cholestadien-3beta-ol delta7-delta8-isomerase (OtherAsp_R04804), EC 5.3.3.5
   zymosterol <-> cholesta-7,24-dien-3?-ol  (cytoplasm)
   Genes: cluster_15582
   Note: Added from OtherAsp via addRxnsAndMets()

20. 5alpha-Cholest-7-en-3beta-ol delta7-delta8-isomerase (OtherAsp_R03353), EC 5.3.3.5
   5alpha-cholest-7-en-3beta-ol <-> 5alpha-Cholest-8-en-3beta-ol  (cytoplasm)
   Genes: cluster_15582
   Note: Added from OtherAsp via addRxnsAndMets()

21. OtherAsp_R07484, EC 5.3.3.5
   4alpha-Methylfecosterol <-> 24-Methylenelophenol  (cytoplasm)
   Genes: cluster_15582
   Note: Added from OtherAsp via addRxnsAndMets()

Genes: AO090010000204, AO090701000685, AO090166000068;AO090166000067, AO090020000194;AO090102000611, AO090026000842;AO090026000841;AO090020000357;AO090003000205, AO090023000728, AO090009000362, AO090206000001, AO090005000286, AO090010000667;AO090010000666, AO090120000187, AO090003001070, AO090012000933;AO090012000932, AO090011000289, AO090003000904, AO090003000253;AO090003000954, AO090012000966;AO090012000963;AO090012000964, AO090026000130, AO090005000559, cluster_15582, cluster_13422